Pathway: One carbon pool by folate - Candidatus Blochmanniella camponoti
KEGG pathway bhb00670
Organism: Candidatus Blochmanniella camponoti (Prokaryotes > Bacteria > Enterobacteria > Blochmanniella)
Derived from the reference map by orthology, which does not show that the pathway is active here.
Class: Metabolism > Metabolism of cofactors and vitamins

Reactions
* 5,10-Methylenetetrahydrofolate <=> 5,10-Methenyltetrahydrofolate. 5,10-Methylenetetrahydrofolate + NADP+ <=> 5,10-Methenyltetrahydrofolate + NADPH (R01220, EC 1.5.1.5). Catalysed by methylenetetrahydrofolate dehydrogenase (NADP+) / methenyltetrahydrofolate cyclohydrolase: folD (M9394_03150).
* 5,10-Methenyltetrahydrofolate <=> 10-Formyltetrahydrofolate. 5,10-Methenyltetrahydrofolate + H2O <=> 10-Formyltetrahydrofolate + H+ (R01655, EC 3.5.4.9). Catalysed by methylenetetrahydrofolate dehydrogenase (NADP+) / methenyltetrahydrofolate cyclohydrolase: folD.
* L-Methionine => S-Adenosyl-L-methionine. Orthophosphate + Diphosphate + S-Adenosyl-L-methionine <=> ATP + L-Methionine + H2O (R00177, EC 2.5.1.6). Catalysed by S-adenosylmethionine synthetase: metK (M9394_02875).
* Dihydrofolate <=> Tetrahydrofolate. Tetrahydrofolate + NAD+ <=> Dihydrofolate + NADH + H+ (R00936, EC 1.5.1.3). Catalysed by dihydrofolate reductase: folA (M9394_02225).
* Dihydrofolate <=> Tetrahydrofolate. Tetrahydrofolate + NADP+ <=> Dihydrofolate + NADPH + H+ (R00939, EC 1.5.1.3). Catalysed by dihydrofolate reductase: folA.
* 5,10-Methylenetetrahydrofolate => 5-Methyltetrahydrofolate. 5-Methyltetrahydrofolate + NAD+ <=> 5,10-Methylenetetrahydrofolate + NADH + H+ (R07168, EC 1.5.1.54). Catalysed by methylenetetrahydrofolate reductase (NADH): metF (M9394_01390).
* 10-Formyltetrahydrofolate <=> Tetrahydrofolate. 10-Formyltetrahydrofolate + 1-(5'-Phosphoribosyl)-5-amino-4-imidazolecarboxamide <=> Tetrahydrofolate + 1-(5'-Phosphoribosyl)-5-formamido-4-imidazolecarboxamide (R04560, EC 2.1.2.3). Catalysed by phosphoribosylaminoimidazolecarboxamide formyltransferase / IMP cyclohydrolase: purH (M9394_01160).
* Folate => Tetrahydrofolate. Tetrahydrofolate + 2 NAD+ <=> Folate + 2 NADH + 2 H+ (R00937, EC 1.5.1.3). Catalysed by dihydrofolate reductase: folA.
* Folate => Tetrahydrofolate. Tetrahydrofolate + 2 NADP+ <=> Folate + 2 NADPH + 2 H+ (R00940, EC 1.5.1.3). Catalysed by dihydrofolate reductase: folA.
* Folate <=> Dihydrofolate. Dihydrofolate + NAD+ <=> Folate + NADH + H+ (R02235, EC 1.5.1.3). Catalysed by dihydrofolate reductase: folA.
* Folate <=> Dihydrofolate. Dihydrofolate + NADP+ <=> Folate + NADPH + H+ (R02236, EC 1.5.1.3). Catalysed by dihydrofolate reductase: folA.

Other genes on the map
* lpdA (M9394_02365): dihydrolipoyl dehydrogenase [K00382; EC 1.8.1.4]
